Nitrate reduction (assimilation) in Hyphomicrobium album

Class: Nitrogen metabolism. Proteins placed by automatic annotation (unreviewed entries).

Other members. Genes: GIW81_12810 (A0A6I3KJE7)
